Glutamicibacter_sp__S1_bc1__testmultiplegenomes_RAST_fbamodel_SEED_model (TheMEMOLab/SalmonMicrobialGenomeAtlas_SMGA): Pentose and glucuronate interconversions
Organism: Glutamicibacter sp.
17 reactions and 17 genes.
The model file names no subsystems; reactions are grouped by the subsystem or pathway that their identifiers have in BiGG, VMH, KEGG or MetaCyc, so a group may be only a fragment of its pathway.

reaction | equation | compartment | EC | gene rule | PMID
ATP:D-ribulose 5-phosphotransferase | ATP + D-Ribulose -> ADP + H+ + D-Ribulose5-phosphate | cytosol_0 | 2.7.1.16, 2.7.1.47 | Glutamicibacter_sp._S1_bc1__testmultiplegenomes.RAST.CDS.1885 | -
D xylose aldose ketose isomerase | Xylose <-> D-Lyxulose | cytosol_0 | 5.3.1.5 | Glutamicibacter_sp._S1_bc1__testmultiplegenomes.RAST.CDS.2210 | -
ATP:D-xylulose 5-phosphotransferase | ATP + D-Lyxulose -> ADP + H+ + D-Xylulose5-phosphate | cytosol_0 | 2.7.1.17 | Glutamicibacter_sp._S1_bc1__testmultiplegenomes.RAST.CDS.2209 | -
L-ribulose-5-phosphate 4-epimerase | L-ribulose-5-phosphate <-> D-Xylulose5-phosphate | cytosol_0 | 5.1.3.4 | Glutamicibacter_sp._S1_bc1__testmultiplegenomes.RAST.CDS.1884 | -
UTP:alpha-D-glucose-1-phosphate uridylyltransferase | UTP + Glucose-1-phosphate -> PPi + UDP-glucose | cytosol_0 | 2.7.7.9 | Glutamicibacter_sp._S1_bc1__testmultiplegenomes.RAST.CDS.3574 | -
UDP glucose NAD plus 6 oxidoreductase | H2O + 2 NAD + UDP-glucose <-> 2 NADH + 3 H+ + UDPglucuronate | cytosol_0 | 1.1.1.22 | Glutamicibacter_sp._S1_bc1__testmultiplegenomes.RAST.CDS.744 | -
D Galacturonate aldose ketose isomerase | D-Galacturonate <-> D-Tagaturonate | cytosol_0 | 5.3.1.12 | Glutamicibacter_sp._S1_bc1__testmultiplegenomes.RAST.CDS.2140 | -
D-Galacturonate aldose-ketose-isomerase | galacturonate <-> D-Tagaturonate | cytosol_0 | 5.3.1.12 | Glutamicibacter_sp._S1_bc1__testmultiplegenomes.RAST.CDS.2140 | -
2,5-dioxopentanoate:NADP+ 5-oxidoreductase | H2O + NADP + 2,5-Dioxopentanoate -> NADPH + 2-Oxoglutarate + 2 H+ | cytosol_0 | 1.2.1.26, 1.2.1.3 | Glutamicibacter_sp._S1_bc1__testmultiplegenomes.RAST.CDS.1562 or Glutamicibacter_sp._S1_bc1__testmultiplegenomes.RAST.CDS.1266 | -
ATP L xylulose 1 phosphotransferase | ATP + L-Lyxulose -> ADP + H+ + L-Xylulose 1-phosphate | cytosol_0 | 2.7.1.5 | Glutamicibacter_sp._S1_bc1__testmultiplegenomes.RAST.CDS.1849 | -
D-Mannonate:NAD+ 5-oxidoreductase | NAD + D-Mannonate <-> NADH + H+ + D-Fructuronate | cytosol_0 | 1.1.1.57 | Glutamicibacter_sp._S1_bc1__testmultiplegenomes.RAST.CDS.2141 | -
D glucuronate aldose ketose isomerase | Glucuronate <-> D-Fructuronate | cytosol_0 | 5.3.1.12 | Glutamicibacter_sp._S1_bc1__testmultiplegenomes.RAST.CDS.2140 | -
L-Arabitol:NADP+ 1-oxidoreductase | NADP + L-Lyxitol <-> NADPH + H+ + L-Arabinose | cytosol_0 | 1.1.1.21 | Glutamicibacter_sp._S1_bc1__testmultiplegenomes.RAST.CDS.2857 or Glutamicibacter_sp._S1_bc1__testmultiplegenomes.RAST.CDS.2506 or Glutamicibacter_sp._S1_bc1__testmultiplegenomes.RAST.CDS.180 | -
L Arabinose aldose ketose isomerase | L-Arabinose <-> L-Ribulose | cytosol_0 | 5.3.1.4 | Glutamicibacter_sp._S1_bc1__testmultiplegenomes.RAST.CDS.1883 | -
ATP:L-ribulose 5-phosphotransferase | ATP + L-Ribulose -> ADP + H+ + L-ribulose-5-phosphate | cytosol_0 | 2.7.1.16 | Glutamicibacter_sp._S1_bc1__testmultiplegenomes.RAST.CDS.1885 | -
D-mannonate hydro-lyase | D-Mannonate -> H2O + 2-keto-3-deoxygluconate | cytosol_0 | 4.2.1.8 | Glutamicibacter_sp._S1_bc1__testmultiplegenomes.RAST.CDS.2142 | -
L lyxose aldose ketose isomerase | L-Lyxulose <-> L-Lyxose | cytosol_0 | 5.3.1.- | Glutamicibacter_sp._S1_bc1__testmultiplegenomes.RAST.CDS.1852 | -

Genes: Glutamicibacter_sp._S1_bc1__testmultiplegenomes.RAST.CDS.744, Glutamicibacter_sp._S1_bc1__testmultiplegenomes.RAST.CDS.2209, Glutamicibacter_sp._S1_bc1__testmultiplegenomes.RAST.CDS.1884, Glutamicibacter_sp._S1_bc1__testmultiplegenomes.RAST.CDS.1885, Glutamicibacter_sp._S1_bc1__testmultiplegenomes.RAST.CDS.1883, Glutamicibacter_sp._S1_bc1__testmultiplegenomes.RAST.CDS.2210, Glutamicibacter_sp._S1_bc1__testmultiplegenomes.RAST.CDS.3574, Glutamicibacter_sp._S1_bc1__testmultiplegenomes.RAST.CDS.2140, Glutamicibacter_sp._S1_bc1__testmultiplegenomes.RAST.CDS.1562, Glutamicibacter_sp._S1_bc1__testmultiplegenomes.RAST.CDS.1266, Glutamicibacter_sp._S1_bc1__testmultiplegenomes.RAST.CDS.1849, Glutamicibacter_sp._S1_bc1__testmultiplegenomes.RAST.CDS.2141, Glutamicibacter_sp._S1_bc1__testmultiplegenomes.RAST.CDS.2857, Glutamicibacter_sp._S1_bc1__testmultiplegenomes.RAST.CDS.2506, Glutamicibacter_sp._S1_bc1__testmultiplegenomes.RAST.CDS.180, Glutamicibacter_sp._S1_bc1__testmultiplegenomes.RAST.CDS.2142, Glutamicibacter_sp._S1_bc1__testmultiplegenomes.RAST.CDS.1852